UMP biosynthesis via salvage pathway in Vagococcus martis

Class: Pyrimidine metabolism. Proteins placed by automatic annotation (unreviewed entries).

Sub-pathway: UMP from uracil
Step 1 of 1: uracil phosphoribosyltransferase (EC 2.4.2.9). Genes: upp (BW731_10160, A0A1V4DJ64)
  UMP + diphosphate = 5-phospho-alpha-D-ribose 1-diphosphate + uracil [RHEA:13017]

Sub-pathway: UMP from uridine
Step 1 of 1: uridine/cytidine kinase (EC 2.7.1.48). Genes: udk (BW731_10025, A0A1V4DJ83)
  cytidine + ATP = CMP + ADP + H(+) [RHEA:24674]
  uridine + ATP = UMP + ADP + H(+) [RHEA:16825]
